Lipoate biosynthesis in Flammeovirga MY04

Genome GCF_001682195.2 (Bacteroidota); 2 of 3 orthologous groups present.

- LipA, Lipoate synthase (COG0320; EC 2.8.1.8): MY04_RS15090 (WP_066210874.1, 297 aa)
  [[Fe-S] cluster scaffold protein carrying a second [4Fe-4S](2+) cluster] + N(6)-octanoyl-L-lysyl-[protein] + 2 oxidized [2Fe-2S]-[ferredoxin] + 2 S-adenosyl-L-methionine + 4 H(+) = [[Fe-S] cluster scaffold protein] + N(6)-[(R)-dihydrolipoyl]-L-lysyl-[protein] + 4 Fe(3+) + 2 hydrogen sulfide + 2 5'-deoxyadenosine + 2 L-methionine + 2 reduced [2Fe-2S]-[ferredoxin]
- LipB, Lipoate-protein ligase B (COG0321; EC 2.3.1.181): MY04_RS16965 (WP_066211619.1, 242 aa)
  octanoyl-[ACP] + L-lysyl-[protein] = N(6)-octanoyl-L-lysyl-[protein] + holo-[ACP] + H(+)
Not found in this genome: LplA (COG0095)
